Organism: Olea europaea
Source: MapMan bin assignment (PLAZA 5.0)

Genes assigned to this bin (12):
Oeu028056.1, Oeu037071.1, Oeu037067.1, Oeu044438.3, Oeu035098.1, Oeu031382.2, Oeu019701.1, Oeu038547.1, Oeu004974.1, Oeu054286.1, Oeu046943.2, Oeu002784.2

MapMan bin: Multi-process regulation > calcium-dependent signalling > CBL-CIPK calcium sensor and kinase complex > calcium sensor (CBL)
Identifier: 27.7.6.1
Parent bin: Multi-process regulation > calcium-dependent signalling > CBL-CIPK calcium sensor and kinase complex
